Organism: Chitinophaga oryziterrae. Proteins placed by automatic annotation (unreviewed entries).

Member: 3-hydroxyacyl-CoA dehydrogenase (EC 1.1.1.35). Genes: GO495_01225 (A0A6N8J1Y7)
  a (3S)-3-hydroxyacyl-CoA + NAD(+) = a 3-oxoacyl-CoA + NADH + H(+) [RHEA:22432]

Pathway: fatty acid beta-oxidation (lipid metabolism) in Chitinophaga oryziterrae.
